IGHV3-21: predicted functional interactions
Reactome functional interaction network. Organism: Homo sapiens.

IGHV3-21 has a predicted functional interaction (classifier score) with CD79A (0.97), IGHA1 (1.00), IGHA2 (1.00), IGHG1 (0.99), IGHG2 (1.00), IGHG3 (0.99), IGHG4 (0.96), IGHJ1 (0.92), IGHM (0.99), IGHV1-18 (1.00), IGHV1-2 (1.00), IGHV1-24 (1.00), IGHV1-3 (0.98), IGHV1-45 (0.99), IGHV1-46 (1.00), IGHV1-58 (1.00), IGHV1-69 (1.00), IGHV1-69D (0.99), IGHV2-26 (1.00), IGHV2-5 (1.00), IGHV2-70 (1.00), IGHV2-70D (0.90), IGHV3-11 (1.00), IGHV3-13 (1.00), IGHV3-15 (1.00), IGHV3-20 (1.00), IGHV3-23 (1.00), IGHV3-30 (1.00), IGHV3-33 (1.00), IGHV3-43 (1.00), IGHV3-48 (1.00), IGHV3-49 (1.00), IGHV3-53 (1.00), IGHV3-64 (1.00), IGHV3-66 (1.00), IGHV3-7 (1.00), IGHV3-72 (1.00), IGHV3-73 (1.00), IGHV3-74 (1.00), IGHV4-28 (1.00), IGHV4-31 (1.00), IGHV4-34 (1.00), IGHV4-39 (1.00), IGHV4-4 (1.00), IGHV4-59 (1.00), IGHV4-61 (1.00), IGHV5-51 (1.00), IGHV6-1 (1.00), IGKC (1.00), IGKJ1 (0.89), IGKV1-12 (1.00), IGKV1-13 (0.96), IGKV1-16 (1.00), IGKV1-17 (1.00), IGKV1-27 (1.00), IGKV1-33 (0.99), IGKV1-39 (1.00), IGKV1-5 (1.00), IGKV1-6 (1.00), IGKV1-8 (1.00), IGKV1-9 (1.00), IGKV1D-12 (0.99), IGKV1D-13 (0.93), IGKV1D-16 (1.00), IGKV1D-17 (0.95), IGKV1D-33 (0.98), IGKV1D-39 (0.99), IGKV1D-43 (0.94), IGKV1D-8 (1.00), IGKV2-24 (1.00), IGKV2-28 (0.98), IGKV2-29 (0.90), IGKV2-30 (1.00), IGKV2D-28 (0.95), IGKV2D-29 (1.00), IGKV2D-30 (0.95), IGKV2D-40 (0.98), IGKV3-11 (1.00), IGKV3-15 (1.00), IGKV3-20 (0.99), IGKV3D-11 (1.00), IGKV3D-15 (1.00), IGKV3D-20 (1.00), IGKV3D-7 (0.89), IGKV4-1 (1.00), IGKV5-2 (0.97), IGKV6-21 (1.00), IGKV6D-21 (0.93), IGLC1 (0.93), IGLC2 (1.00), IGLC3 (0.99), IGLC6 (0.99), IGLC7 (0.99), IGLJ1 (0.92), IGLL5 (0.97), IGLV1-36 (1.00), IGLV1-40 (1.00), IGLV1-44 (1.00), IGLV1-47 (1.00), IGLV1-51 (1.00), IGLV10-54 (0.92), IGLV2-11 (1.00), IGLV2-14 (1.00), IGLV2-18 (1.00), IGLV2-23 (1.00), IGLV2-8 (1.00), IGLV3-1 (1.00), IGLV3-10 (1.00), IGLV3-12 (0.98), IGLV3-16 (0.98), IGLV3-19 (0.99), IGLV3-21 (1.00), IGLV3-25 (1.00), IGLV3-27 (1.00), IGLV3-9 (1.00), IGLV4-3 (0.92), IGLV4-60 (0.93), IGLV4-69 (1.00), IGLV5-45 (1.00), IGLV6-57 (1.00), IGLV7-43 (1.00), IGLV7-46 (0.99), IGLV8-61 (0.99), IGLV9-49 (0.99), JCHAIN (0.98), LAX1 (0.90), SLAMF6 (0.95), TNFRSF17 (0.94).